Pathway: SNARE interactions in vesicular transport - Strigops habroptila (Kakapo)
KEGG pathway shab04130
Organism: Strigops habroptila (Kakapo) (Eukaryotes > Animals > Birds > Psittaciformes)
The steps and any description are KEGG's general ones. This genome's genes are matched to them by orthology.
Class: Genetic Information Processing > Folding, sorting and degradation

Interactions and regulation (reference wiring, genes placed by orthology)
- Key: -> activation, -| inhibition, => induced expression, =| repressed expression, --- binding, -+- dissociation, ..> indirect effect, -/- lost interaction, ... state change.
- VAMP1/VAMP3/115611773 [VAMP2] -> the complex of SNAP23 + STX1A group (STX1A, STX3, STX2, 115603060 [STX1B_2_3], 115612913 [STX1B_2_3], 115603059 [STX4])
- VAMP4 -> the complex of SNAP23 + STX1A group
- VAMP4 -> the complex of STX16 + STX6 + VTI1B/VTI1A
- YKT6 -> the complex of VTI1B/VTI1A + STX8 + STX7
- BET1L/BET1 -> the complex of SEC22B + GOSR2 + STX5
- SEC22B -> the complex of BNIP1 + USE1 + STX18

Genes
- STX1A (115601815): syntaxin 1A [K04560]
- 115603060: syntaxin-1B isoform X1 [K08486]
- STX3 (115606969): syntaxin-3 isoform X1 [K08486]
- 115612913: syntaxin-1B-like [K08486]
- STX2 (115614734): syntaxin-2 isoform X1 [K08486]
- STX19 (115601463): syntaxin 11 [K08487]
- STX11 (115613880): syntaxin 11 [K08487]
- STX7 (115609601): syntaxin-7 [K08488]
- STX16 (115615160): syntaxin 16 [K08489]
- STX5 (115602983): syntaxin 5 [K08490]
- STX17 (115618386): syntaxin 17 [K08491]
- STX18 (115610864): syntaxin 18 [K08492]
- VTI1B (115606302): vesicle transport through interaction with t-SNAREs 1 [K08493]
- VTI1A (115609030): vesicle transport through interaction with t-SNAREs 1 [K08493]
- GOSR1 (115601890): Golgi SNAP receptor complex member 1 [K08495]
- GOSR2 (115617833): Golgi SNAP receptor complex member 2 [K08496]
- BNIP1 (115615932): protein transport protein SEC20 [K08497]
- STX6 (115611866): syntaxin 6 [K08498]
- STX8 (115616533): syntaxin 8 [K08501]
- BET1L (115607580): blocked early in transport 1 [K08504]
- BET1 (115612829): blocked early in transport 1 [K08504]
- USE1 (115618257): unconventional SNARE in the endoplasmic reticulum protein 1 [K08507]
- SNAP23 (115606499): synaptosomal-associated protein 23 [K08508]
- SNAP29 (115614231): synaptosomal-associated protein 29 [K08509]
- VAMP1 (115601519): vesicle-associated membrane protein 1 [K08510]
- VAMP4 (115611641): vesicle-associated membrane protein 4 [K08513]
- 115602937: vesicle-associated membrane protein 5 [K08514]
- VAMP7 (115612643): vesicle-associated membrane protein 7 [K08515]
- YKT6 (115618515): synaptobrevin homolog YKT6 [K08516]
- SEC22B (115611236): vesicle transport protein SEC22 [K08517]
- 115603059: syntaxin-4-like isoform X1 [K13502]
- 115611773: vesicle-associated membrane protein 2 [K13504]
- VAMP3 (115617502): vesicle-associated membrane protein 3 [K13505]
